Sulfur relay system - Methanobrevibacter millerae
KEGG pathway mmil04122
Organism: Methanobrevibacter millerae (Prokaryotes > Archaea > Methanobacteriota > Methanobrevibacter)
Derived from the reference map by orthology, which does not show that the pathway is active here.
Class: Genetic Information Processing > Folding, sorting and degradation

Interactions and regulation (reference wiring, genes placed by orthology)
- Key: -> activation, -| inhibition, => induced expression, =| repressed expression, --- binding, -+- dissociation, ..> indirect effect, -/- lost interaction, ... state change.
- nifS -> moeB1/moeB2
- nifS -> thiI

Genes
- nifS (sm9_0798): cysteine desulfurase NifS [K04487; EC 2.8.1.7]
- sm9_0918: molybdenum cofactor biosynthesis protein MoaE [K03635; EC 2.8.1.12]
- mobA2 (sm9_2180): molybdopterin-guanine dinucleotide biosynthesis protein A MobA2 [K03639; EC 4.1.99.22]
- moeB1 (sm9_1606): molybdopterin biosynthesis protein MoeB1 [K21029; EC 2.7.7.80]
- moeB2 (sm9_2167): molybdopterin biosynthesis protein MoeB2 [K21029; EC 2.7.7.80]
- moaC (sm9_2224): molybdenum cofactor biosynthesis protein C MoaC [K03637; EC 4.6.1.17]
- moaB (sm9_1748): molybdenum cofactor biosynthesis protein B MoaB [K03638; EC 2.7.7.75]
- thiI (sm9_0354): thiamine biosynthesis ATP pyrophosphatase ThiI [K03151; EC 2.8.1.4]
- thiS1 (sm9_0413): thiamine biosynthesis protein ThiS1 [K03154]
